Pectin degradation in Klebsiella pneumoniae subsp. pneumoniae MGH 78578

Class: Glycan metabolism. Proteins placed by automatic annotation (unreviewed entries).

Sub-pathway: 2-dehydro-3-deoxy-D-gluconate from pectin
Step 1 of 5: pectinesterase (EC 3.1.1.11). Genes: ybhC (KPN_00791, A6T6K6)
  [(1->4)-alpha-D-galacturonosyl methyl ester](n) + n H2O = [(1->4)-alpha-D-galacturonosyl](n) + n methanol + n H(+) [RHEA:22380]
